Pathway: Mismatch repair - Paroceanicella profunda
KEGG pathway ppru03430
Organism: Paroceanicella profunda (Prokaryotes > Bacteria > Alphaproteobacteria > Paroceanicella)
Derived from the reference map by orthology, which does not show that the pathway is active here.
Class: Genetic Information Processing > Replication and repair

Genes:
mutS (FDP22_05115): DNA mismatch repair protein MutS [K03555]
mutL (FDP22_08545): DNA mismatch repair endonuclease MutL [K03572]
FDP22_02580: DNA helicase II [K03657; EC 5.6.2.4]
FDP22_16320: ATP-dependent helicase [K03657; EC 5.6.2.4]
FDP22_19590: ATP-dependent helicase [K03657; EC 5.6.2.4]
FDP22_14210: exodeoxyribonuclease VII large subunit [K03601; EC 3.1.11.6]
FDP22_04640: exodeoxyribonuclease VII small subunit [K03602; EC 3.1.11.6]
recJ (FDP22_07815): single-stranded-DNA-specific exonuclease RecJ [K07462; EC 3.1.-.-]
ssb (FDP22_12980): single-stranded DNA-binding protein [K03111]
dnaE (FDP22_19925): DNA polymerase III subunit alpha [K02337; EC 2.7.7.7]
FDP22_00015: DNA polymerase III subunit beta [K02338; EC 2.7.7.7]
FDP22_12080: DNA polymerase III subunit gamma/tau [K02343; EC 2.7.7.7]
FDP22_03140: DNA polymerase III subunit delta [K02340; EC 2.7.7.7]
FDP22_02490: DNA polymerase III subunit delta' [K02341; EC 2.7.7.7]
dnaQ (FDP22_05575): DNA polymerase III subunit epsilon [K02342; EC 2.7.7.7]
FDP22_12390: DNA polymerase III subunit chi [K02339; EC 2.7.7.7]
ligA (FDP22_10970): NAD-dependent DNA ligase LigA [K01972; EC 6.5.1.2]
